Riboflavin biosynthesis in Legionella maceachernii

Class: Cofactor biosynthesis. Proteins placed by automatic annotation (unreviewed entries).

Sub-pathway: 2-hydroxy-3-oxobutyl phosphate from D-ribulose 5-phosphate
Step 1 of 1: 3,4-dihydroxy-2-butanone-4-phosphate synthase (EC 4.1.99.12). Genes: ribA_1 (Lmac_2049, A0A0W0VYE5)
  D-ribulose 5-phosphate = (2S)-2-hydroxy-3-oxobutyl phosphate + formate + H(+) [RHEA:18457]
Step 1 of 1: 3,4-dihydroxy-2-butanone-4-phosphate synthase (EC 4.1.99.12); GTP cyclohydrolase II (EC 3.5.4.25). Genes: ribA_2 (Lmac_2196, A0A0W0VZ23)
  D-ribulose 5-phosphate = (2S)-2-hydroxy-3-oxobutyl phosphate + formate + H(+) [RHEA:18457]
  GTP + 4 H2O = 2,5-diamino-6-hydroxy-4-(5-phosphoribosylamino)-pyrimidine + formate + 2 phosphate + 3 H(+) [RHEA:23704]

Sub-pathway: 5-amino-6-(D-ribitylamino)uracil from GTP
Step 2 of 4: diaminohydroxyphosphoribosylaminopyrimidine deaminase (EC 3.5.4.26); 5-amino-6-(5-phosphoribosylamino)uracil reductase (EC 1.1.1.193). Genes: ribD (Lmac_2194, A0A0W0VYF3)
  2,5-diamino-6-hydroxy-4-(5-phosphoribosylamino)-pyrimidine + H2O + H(+) = 5-amino-6-(5-phospho-D-ribosylamino)uracil + NH4(+) [RHEA:21868]
  5-amino-6-(5-phospho-D-ribitylamino)uracil + NADP(+) = 5-amino-6-(5-phospho-D-ribosylamino)uracil + NADPH + H(+) [RHEA:17845]

Not placed at a step:
Other members. Genes: Lmac_3100 (A0A0W0VVY2), Lmac_3099 (A0A0W0VW50), Lmac_2008 (A0A0W0VZV4)
